# RNA degradation - Acinetobacter colistiniresistens
KEGG pathway acoi03018
Organism: Acinetobacter colistiniresistens (Prokaryotes > Bacteria > other Gammaproteobacteria > Acinetobacter)
Derived from the reference map by orthology, which does not show that the pathway is active here.
Class: Genetic Information Processing > Folding, sorting and degradation

The correct processing, quality control and turnover of cellular RNA molecules are critical to many aspects in the expression of genetic information. In eukaryotes, two major pathways of mRNA decay exist and both pathways are initiated by poly(A) shortening of the mRNA. In the 5' to 3' pathway, this is followed by decapping which then permits the 5' to 3' exonucleolytic degradation of transcripts. In the 3' to 5' pathway, the exosome, a large multisubunit complex, plays a key role. The exosome exists in archaeal cells, too. In bacteria, endoribonuclease E, a key enzyme involved in RNA decay and processing, organizes a protein complex called degradosome. RNase E or R interacts with the phosphate-dependent exoribonuclease polynucleotide phosphorylase, DEAD-box helicases, and additional factors in the RNA-degrading complex.

Genes
- NQU59_01190: RNA pyrophosphohydrolase [K08311; EC 3.6.1.-]
- NQU59_01250: Rne/Rng family ribonuclease [K08300; EC 3.1.26.12]
- rhlB (NQU59_13920): ATP-dependent RNA helicase RhlB [K03732; EC 5.6.2.7]
- eno (NQU59_13370): phosphopyruvate hydratase [K01689; EC 4.2.1.11]
- pnp (NQU59_01510): polyribonucleotide nucleotidyltransferase [K00962; EC 2.7.7.8]
- rnr (NQU59_05795): ribonuclease R [K12573; EC 3.1.13.1]
- rho (NQU59_00130): transcription termination factor Rho [K03628]
- dnaK (NQU59_03290): molecular chaperone DnaK [K04043]
- groL (NQU59_08175): chaperonin GroEL [K04077; EC 5.6.1.7]
- hfq (NQU59_15290): RNA chaperone Hfq [K03666]
- ppk1 (NQU59_08285): polyphosphate kinase 1 [K00937; EC 2.7.4.1]
- pcnB (NQU59_00265): polynucleotide adenylyltransferase PcnB [K00970; EC 2.7.7.19]
